L-tyrosine biosynthesis in Desulfallas thermosapovorans DSM 6562

Class: Amino-acid biosynthesis. Proteins placed by automatic annotation (unreviewed entries).

Sub-pathway: (4-hydroxyphenyl)pyruvate from prephenate (NAD(+) route)
Step 1 of 1: prephenate dehydrogenase (EC 1.3.1.12). Genes: LX24_01530 (A0A5S4ZSE1)
  prephenate + NAD(+) = 3-(4-hydroxyphenyl)pyruvate + CO2 + NADH [RHEA:13869]
